Tricarboxylic acid cycle in Hemiprocne comata

Class: Carbohydrate metabolism. Proteins placed by automatic annotation (unreviewed entries).

Sub-pathway: (S)-malate from fumarate
Step 1 of 1: fumarate hydratase (EC 4.2.1.2). Genes: Fh (HEMCOM_R10970, A0A7K9DN66)
  (S)-malate = fumarate + H2O [RHEA:12460]

Sub-pathway: isocitrate from oxaloacetate
Step 1 of 2: citrate synthase (unknown stereospecificity) (EC 2.3.3.16); citrate (Si)-synthase (EC 2.3.3.1). Genes: Cs (HEMCOM_R02797, A0A7K9CZH3)
  oxaloacetate + acetyl-CoA + H2O = citrate + CoA + H(+) [RHEA:16845]
Step 2 of 2: aconitate hydratase (EC 4.2.1.3). Genes: Aco2 (HEMCOM_R13450, A0A7K9D1D3)
  citrate = D-threo-isocitrate [RHEA:10336]

Sub-pathway: succinate from succinyl-CoA (ligase route)
Step 1 of 1: succinate--CoA ligase (ADP-forming) (EC 6.2.1.5). Genes: Sucla2 (HEMCOM_R12961, A0A7K9CY09)
  succinate + ATP + CoA = succinyl-CoA + ADP + phosphate [RHEA:17661]
Step 1 of 1: succinate--CoA ligase (GDP-forming) (EC 6.2.1.4). Genes: Suclg2 (HEMCOM_R08320, A0A7K9CP37)
  GTP + succinate + CoA = succinyl-CoA + GDP + phosphate [RHEA:22120]
